Tetrahydrofolate interconversion in alpha proteobacterium IMCC14465

Class: One-carbon metabolism. Proteins placed by automatic annotation (unreviewed entries).

Member: glycine hydroxymethyltransferase (EC 2.1.2.1); D-alanine 2-hydroxymethyltransferase (EC 2.1.2.7). Genes: glyA (IMCC14465_18900, J9DEP7)
  (6R)-5,10-methylene-5,6,7,8-tetrahydrofolate + glycine + H2O = (6S)-5,6,7,8-tetrahydrofolate + L-serine [RHEA:15481]
  (6R)-5,10-methylene-5,6,7,8-tetrahydrofolate + D-alanine + H2O = 2-methylserine + (6S)-5,6,7,8-tetrahydrofolate [RHEA:10064]
Member: methylenetetrahydrofolate reductase (NADH) (EC 1.5.1.54); methylenetetrahydrofolate reductase [NAD(P)H] (EC 1.5.1.20). Genes: IMCC14465_03110 (J9DXZ6)
  (6S)-5-methyl-5,6,7,8-tetrahydrofolate + NAD(+) = (6R)-5,10-methylene-5,6,7,8-tetrahydrofolate + NADH + H(+) [RHEA:19821]
Member: methylenetetrahydrofolate dehydrogenase (NADP(+)) (EC 1.5.1.5); methenyltetrahydrofolate cyclohydrolase (EC 3.5.4.9). Genes: folD (IMCC14465_10130, J9DW29)
  (6R)-5,10-methylene-5,6,7,8-tetrahydrofolate + NADP(+) = (6R)-5,10-methenyltetrahydrofolate + NADPH [RHEA:22812]
  (6R)-5,10-methenyltetrahydrofolate + H2O = (6R)-10-formyltetrahydrofolate + H(+) [RHEA:23700]
